UDP-sugars interconversion

Organism: Humulus lupulus
Source: HopCyc enzyme list, placed on PMN pathways by enzyme name (computationally predicted pathway/genome database)

Identifier: PWY-5114
Pathway class: Metabolite Interconversion; UDP-sugar Biosynthesis
Sub-pathways: UDP-α-D-galacturonate biosynthesis I (from UDP-D-glucuronate); UDP-α-D-xylose biosynthesis; UDP-β-L-arabinose biosynthesis I (from UDP-α-D-xylose); UDP-β-L-rhamnose biosynthesis
Linked pathways: UDP-α-D-galacturonate -> UDP-α-D-galacturonate biosynthesis II (from D-galacturonate); UDP-β-L-arabinopyranose -> UDP-β-L-arabinose biosynthesis II (from β-L-arabinose)
Evidence in the reference record: computational

Summary (from the reference record of this pathway):
This super-pathway shows the interconnectivity of UDP-sugars in plants. For additional details on the various sugars, see the individual subpathways.

Reaction steps:
[UDP-β-L-rhamnose biosynthesis]
1. UDP-α-D-glucose => H2O + UDP-4-dehydro-6-deoxy-α-D-glucose (EC 4.2.1.76; UDP-GLUCOSE-46-DEHYDRATASE-RXN)
   enzyme: UDP-glucose 4,6-dehydratase, encoded by 001131F.G35, 001772F.G52, 004691F.G29
2. UDP-4-dehydro-6-deoxy-α-D-glucose <=> UDP-4-dehydro-β-L-rhamnose (EC 5.1.3; RXN-18332)
   enzyme: UDP-4-dehydro-6-deoxy-alpha-D-glucose 3,5-epimerase, encoded by 002300F.G15, 001131F.G35, 002223F.G25, 003858F.G6, 001968F.G21, 001772F.G52, 004691F.G29
3. UDP-4-dehydro-β-L-rhamnose + NADPH + H+ => UDP-β-L-rhamnose + NADP+ (EC 1.1.1; RXN-10740)
   enzyme: UDP-4-keto-rhamnose-4-keto-reductase, encoded by 002300F.G15, 001131F.G35, 002223F.G25, 003858F.G6, 001968F.G21, 001772F.G52, 004691F.G29
[UDP-α-D-glucuronate biosynthesis (from UDP-glucose)]
4. UDP-α-D-glucose + H2O + 2 NAD+ => UDP-α-D-glucuronate + 2 NADH + 3 H+ (EC 1.1.1.22; UGD-RXN)
   enzyme: UDP-glucose 6-dehydrogenase, encoded by 001877F.G14, 004180F.G24, 002100F.G3, 000076F.G24
[UDP-α-D-xylose biosynthesis]
5. UDP-α-D-glucuronate + H+ => UDP-α-D-xylose + CO2 (EC 4.1.1.35; UDP-GLUCURONATE-DECARBOXYLASE-RXN)
   enzyme: UDP-xylose synthase, encoded by 001329F.G10, 002778F.G20, 001376F.G12, 000478F.G28, 000405F.G13, 003205F.G2, 000105F.G8, 008713F.G4, 001329F.G11, 008917F.G4, 000405F.G11, 008713F.G5, 006184F.G3, 000666F.G24
[UDP-D-apiose biosynthesis (from UDP-D-glucuronate)]
6. H+ + UDP-α-D-glucuronate => UDP-D-apiose + CO2 (EC 4.1.1; RXN-7770)
[UDP-α-D-galacturonate biosynthesis I (from UDP-D-glucuronate)]
7. UDP-α-D-glucuronate => UDP-α-D-galacturonate (EC 5.1.3.6; UDP-GLUCURONATE-4-EPIMERASE-RXN)
   enzyme: UDP-glucuronate 4-epimerase, encoded by 004433F.G13, 004886F.G18, 000603F.G34, 002291F.G14, 001299F.G13
[UDP-β-L-arabinose biosynthesis I (from UDP-α-D-xylose)]
8. UDP-α-D-xylose <=> UDP-β-L-arabinopyranose (EC 5.1.3.5; UDP-ARABINOSE-4-EPIMERASE-RXN)
   enzyme: UDP-xylose 4-epimerase, encoded by 000078F.G24, 000040F.G5, 002642F.G5, 000007F.G109, 002988F.G16, 005289F.G11

Genes (36): 001131F.G35, 001772F.G52, 004691F.G29, 002300F.G15, 002223F.G25, 003858F.G6, 001968F.G21, 001877F.G14, 004180F.G24, 002100F.G3, 000076F.G24, 001329F.G10, 002778F.G20, 001376F.G12, 000478F.G28, 000405F.G13, 003205F.G2, 000105F.G8, 008713F.G4, 001329F.G11, 008917F.G4, 000405F.G11, 008713F.G5, 006184F.G3, 000666F.G24, 004433F.G13, 004886F.G18, 000603F.G34, 002291F.G14, 001299F.G13, 000078F.G24, 000040F.G5, 002642F.G5, 000007F.G109, 002988F.G16, 005289F.G11
